Riboflavin metabolism in unclassified Muribaculaceae (metagenomic species pangenome msp_1839)
Subsystem of Gut microbiome atlas model msp_1839, a genome-scale metabolic model of unclassified Muribaculaceae (metagenomic species pangenome msp_1839). It holds 10 reactions.
The model file names no subsystems; reactions are grouped by the subsystem or pathway that their identifiers have in BiGG, VMH, KEGG or MetaCyc, so a group may be only a fragment of its pathway.

- 3 H2O + GTP => PPi + Formate + H+ + 2,5-Diamino-6-(5'-phosphoribosylamino)-4-pyrimidineone in the cytosol. GTP 7,8-8,9-dihydrolase (pyrophosphate-forming) (EC 3.5.4.25), no gene assigned.
- H2O + H+ + 2,5-Diamino-6-(5'-phosphoribosylamino)-4-pyrimidineone => NH3 + 5-Amino-6--5-phosphoribosylaminouracil in the cytosol. 2,5-Diamino-6-hydroxy-4-(5-phosphoribosylamino)-pyrimidine (EC 3.5.4.26), no gene assigned.
- NADPH + H+ + 5-Amino-6--5-phosphoribosylaminouracil => NADP + 5-Amino-6--5-phosphoribitylaminouracil in the cytosol. 5-amino-6-(5-phosphoribitylamino)uracil:NADP+ 1'-oxidoreductase (EC 1.1.1.193), no gene assigned.
- H2O + 5-Amino-6--5-phosphoribitylaminouracil => Phosphate + H+ + 4--1-D-Ribitylamino-5-aminouracil in the cytosol. pyrimidine phosphatase (EC 3.1.3.-), no gene assigned.
- 4--1-D-Ribitylamino-5-aminouracil + 3-4-dihydroxy-2-butanone4-phosphate <=> 2 H2O + Phosphate + H+ + 6-7-Dimethyl-8--1-D-ribityllumazine in the cytosol. 6,7-Dimethyl-8-(1-D-ribityl)lumazine:6,7-dimethyl-8-(1-D-ribityl) (EC 2.5.1.9), no gene assigned.
- 2 6-7-Dimethyl-8--1-D-ribityllumazine => Riboflavin + 4--1-D-Ribitylamino-5-aminouracil in the cytosol. 6,7-Dimethyl-8-(1-D-ribityl)lumazine:6,7-dimethyl-8-(1-D-ribityl) (EC 2.5.1.9), no gene assigned.
- ATP + Riboflavin => ADP + FMN in the cytosol. ATP:riboflavin 5'-phosphotransferase (EC 2.7.1.26), no gene assigned.
- ATP + FMN => PPi + FAD in the cytosol. ATP:FMN adenylyltransferase (EC 2.7.7.2), no gene assigned.
- H2O + FMN => Phosphate + H+ + Riboflavin in the cytosol. Riboflavin-5-phosphate phosphohydrolase (acid optimum) (EC 3.1.3.2), no gene assigned.
- D-Ribulose5-phosphate => Formate + H+ + 3-4-dihydroxy-2-butanone4-phosphate in the cytosol. 3,4-Dihydroxy-2-butanone 4-phosphate synthase (EC 4.1.99.12), no gene assigned.